Organism: Rhodovulum steppense. Proteins placed by automatic annotation (unreviewed entries).

Sub-pathway: nicotinate D-ribonucleotide from nicotinate
Step 1 of 1: nicotinate phosphoribosyltransferase (EC 6.3.4.21). Genes: pncB (EV216_10276, A0A4R1Z2U4)
  5-phospho-alpha-D-ribose 1-diphosphate + nicotinate + ATP + H2O = nicotinate beta-D-ribonucleotide + ADP + phosphate + diphosphate [RHEA:36163]

Sub-pathway: deamido-NAD(+) from nicotinate D-ribonucleotide
Step 1 of 1: nicotinate-nucleotide adenylyltransferase (EC 2.7.7.18). Genes: nadD (EV216_105135, A0A4R1YY58)
  nicotinate beta-D-ribonucleotide + ATP + H(+) = deamido-NAD(+) + diphosphate [RHEA:22860]

Sub-pathway: NAD(+) from deamido-NAD(+) (L-Gln route)
Step 1 of 1: NAD(+) synthase (glutamine-hydrolyzing) (EC 6.3.5.1). Genes: nadE (EV216_12945, A0A4R1YKS9)
  deamido-NAD(+) + L-glutamine + ATP + H2O = L-glutamate + AMP + diphosphate + NAD(+) + H(+) [RHEA:24384]

Sub-pathway: quinolinate from L-kynurenine
Step 2 of 3: kynureninase (EC 3.7.1.3). Genes: kynU (EV216_10562, A0A4R1YYD8)
  L-kynurenine + H2O = anthranilate + L-alanine + H(+) [RHEA:16813]
  3-hydroxy-L-kynurenine + H2O = 3-hydroxyanthranilate + L-alanine + H(+) [RHEA:25143]

Pathway: NAD(+) biosynthesis (cofactor biosynthesis) in Rhodovulum steppense.
